Organism: Epicoccum nigrum. Proteins placed by automatic annotation (unreviewed entries).

Sub-pathway: N(1)-(5-phospho-D-ribosyl)glycinamide from 5-phospho-alpha-D-ribose 1-diphosphate
Step 1 of 2: amidophosphoribosyltransferase (EC 2.4.2.14). Genes: B5807_04027 (A0A1Y2M8C6)
  5-phospho-beta-D-ribosylamine + L-glutamate + diphosphate = 5-phospho-alpha-D-ribose 1-diphosphate + L-glutamine + H2O [RHEA:14905]

Sub-pathway: N(2)-formyl-N(1)-(5-phospho-D-ribosyl)glycinamide from N(1)-(5-phospho-D-ribosyl)glycinamide (10-formyl THF route)
Step 1 of 1: phosphoribosylglycinamide formyltransferase 1 (EC 2.1.2.2). Genes: B5807_07835 (A0A1Y2LWX1)
  N(1)-(5-phospho-beta-D-ribosyl)glycinamide + (6R)-10-formyltetrahydrofolate = N(2)-formyl-N(1)-(5-phospho-beta-D-ribosyl)glycinamide + (6S)-5,6,7,8-tetrahydrofolate + H(+) [RHEA:15053]

Sub-pathway: 5-amino-1-(5-phospho-D-ribosyl)imidazole from N(2)-formyl-N(1)-(5-phospho-D-ribosyl)glycinamide
Step 1 of 2: phosphoribosylformylglycinamidine synthase (EC 6.3.5.3). Genes: B5807_09055 (A0A1Y2LTD1)
  N(2)-formyl-N(1)-(5-phospho-beta-D-ribosyl)glycinamide + L-glutamine + ATP + H2O = 2-formamido-N(1)-(5-O-phospho-beta-D-ribosyl)acetamidine + L-glutamate + ADP + phosphate + H(+) [RHEA:17129]
Step 2 of 2: phosphoribosylformylglycinamidine cyclo-ligase (EC 6.3.3.1). Genes: B5807_10355 (A0A1Y2LQ19)
  2-formamido-N(1)-(5-O-phospho-beta-D-ribosyl)acetamidine + ATP = 5-amino-1-(5-phospho-beta-D-ribosyl)imidazole + ADP + phosphate + H(+) [RHEA:23032]

Sub-pathway: 5-amino-1-(5-phospho-D-ribosyl)imidazole-4-carboxylate from 5-amino-1-(5-phospho-D-ribosyl)imidazole (carboxylase route)
Step 1 of 1: phosphoribosylaminoimidazole carboxylase (EC 4.1.1.21). Genes: B5807_05742 (A0A1Y2LYX4)
  5-amino-1-(5-phospho-D-ribosyl)imidazole-4-carboxylate + H(+) = 5-amino-1-(5-phospho-beta-D-ribosyl)imidazole + CO2 [RHEA:10792]

Sub-pathway: 5-amino-1-(5-phospho-D-ribosyl)imidazole-4-carboxamide from 5-amino-1-(5-phospho-D-ribosyl)imidazole-4-carboxylate
Step 2 of 2: adenylosuccinate lyase (EC 4.3.2.2). Genes: B5807_04699 (A0A1Y2M3T2)
  (2S)-2-[5-amino-1-(5-phospho-beta-D-ribosyl)imidazole-4-carboxamido]succinate = 5-amino-1-(5-phospho-beta-D-ribosyl)imidazole-4-carboxamide + fumarate [RHEA:23920]
  N(6)-(1,2-dicarboxyethyl)-AMP = fumarate + AMP [RHEA:16853]

Not placed at a step:
Other members. Genes: B5807_08048 (A0A1Y2LPK7), B5807_06535 (A0A1Y2LW66), B5807_04766 (A0A1Y2M4P7)

Pathway: IMP biosynthesis via de novo pathway (purine metabolism) in Epicoccum nigrum.
